MapMan bin: RNA processing > pre-mRNA splicing > U2-type-intron-specific major spliceosome > U4/U6 small nuclear ribonucleoprotein particle (snRNP) > protein factor (PRPF3)
Species: Malus domestica
Database: MapMan bin assignment (PLAZA 5.0)
Identifier: 16.2.1.3.1
Parent bin: RNA processing > pre-mRNA splicing > U2-type-intron-specific major spliceosome > U4/U6 small nuclear ribonucleoprotein particle (snRNP)

Genes assigned to this bin (2):
- MD01G1117500
- MD07G1185000
